Organism: Flavobacterium bizetiae. Proteins placed by automatic annotation (unreviewed entries).

Sub-pathway: L-glutamate 5-semialdehyde from L-glutamate
Step 1 of 2: glutamate 5-kinase (EC 2.7.2.11). Genes: proB (FLA105534_04112, A0A6J4GYE8)
  L-glutamate + ATP = L-glutamyl 5-phosphate + ADP [RHEA:14877]
Step 2 of 2: glutamate-5-semialdehyde dehydrogenase (EC 1.2.1.41). Genes: proA (FLA105534_04113, A0A6J4GWB4)
  L-glutamate 5-semialdehyde + phosphate + NADP(+) = L-glutamyl 5-phosphate + NADPH + H(+) [RHEA:19541]

Sub-pathway: L-proline from L-glutamate 5-semialdehyde
Step 1 of 1: pyrroline-5-carboxylate reductase (EC 1.5.1.2). Genes: proC (FLA105534_00649, A0A6J4G8E2)
  L-proline + NADP(+) = (S)-1-pyrroline-5-carboxylate + NADPH + 2 H(+) [RHEA:14109]
  L-proline + NAD(+) = (S)-1-pyrroline-5-carboxylate + NADH + 2 H(+) [RHEA:14105]

Not placed at a step:
Other members. Genes: rocD (FLA105534_00085, A0A6J4G8C3)

Pathway: L-proline biosynthesis (amino-acid biosynthesis) in Flavobacterium bizetiae.
